Cell cycle organisation > organelle division > plastid division > peptidoglycan system
Cardamine hirsuta, MapMan bin assignment (PLAZA 5.0)

Identifier: 13.6.1.8
Parent bin: Cell cycle organisation > organelle division > plastid division
Child terms with annotated genes: Cell cycle organisation > organelle division > plastid division > peptidoglycan system > UDP-N-acetylmuramic acid pentapeptide formation (2); Cell cycle organisation > organelle division > plastid division > peptidoglycan system > GlcNAc:UDP-N-acetylmuramic acid pentapeptide-PP-undecaprenol formation (1)

Cell cycle organisation > organelle division > plastid division > peptidoglycan system > UDP-N-acetylmuramic acid pentapeptide formation (2):
- CARHR047660
- CARHR083150

Cell cycle organisation > organelle division > plastid division > peptidoglycan system > GlcNAc:UDP-N-acetylmuramic acid pentapeptide-PP-undecaprenol formation (1):
- CARHR066810
